Glycolysis in Celerinatantimonas diazotrophica

Genome GCF_914590485.1 (Gammaproteobacteria); 14 of 18 orthologous groups present.

- Glk, Glucokinase (COG0837; EC 2.7.1.2): LDO33_RS08365 (WP_131914173.1, 327 aa)
  D-glucose + ATP = D-glucose 6-phosphate + ADP + H(+)
- Pgi, Glucose-6-phosphate isomerase (COG0166; EC 5.3.1.9): LDO33_RS01170 (WP_131911374.1, 550 aa)
  alpha-D-glucose 6-phosphate = beta-D-fructose 6-phosphate
- PfkA, 6-phosphofructokinase, ATP- or PPi-dependent (COG0205; EC 2.7.1.11;EC 2.7.1.90): LDO33_RS10695 (WP_131910907.1, 320 aa), LDO33_RS11900 (WP_131911564.1, 326 aa)
  beta-D-fructose 6-phosphate + ATP = beta-D-fructose 1,6-bisphosphate + ADP + H(+); beta-D-fructose 6-phosphate + diphosphate = beta-D-fructose 1,6-bisphosphate + phosphate + H(+)
- RbsK, 6-phosphofructokinase, ribokinase family (COG0524; EC 2.7.1.11): LDO33_RS01970 (WP_131914354.1, 304 aa), LDO33_RS02550 (WP_131914022.1, 319 aa), LDO33_RS07320 (WP_131912891.1, 637 aa), LDO33_RS08460 (WP_131914189.1, 312 aa), LDO33_RS09770 (WP_131913379.1, 304 aa), LDO33_RS16665 (WP_131912324.1, 409 aa)
  beta-D-fructose 6-phosphate + ATP = beta-D-fructose 1,6-bisphosphate + ADP + H(+)
- Fba, Fructose bisphosphate aldolase, class II (COG0191; EC 4.1.2.13): LDO33_RS04460 (WP_131913891.1, 358 aa), LDO33_RS10560 (WP_131911359.1, 291 aa), LDO33_RS11885 (WP_131911561.1, 280 aa)
  beta-D-fructose 1,6-bisphosphate = D-glyceraldehyde 3-phosphate + dihydroxyacetone phosphate
- Fba1, Fructose bisphosphate aldolase, class I (COG3588; EC 4.1.2.13): LDO33_RS10980 (WP_131911027.1, 304 aa)
  beta-D-fructose 1,6-bisphosphate = D-glyceraldehyde 3-phosphate + dihydroxyacetone phosphate
- FbaB, Fructose bisphosphate aldolase, class IA (COG1830; EC 4.1.2.13): LDO33_RS04075 (WP_131913821.1, 292 aa)
  beta-D-fructose 1,6-bisphosphate = D-glyceraldehyde 3-phosphate + dihydroxyacetone phosphate
- TpiA, Triosephosphate isomerase (COG0149; EC 5.3.1.1): LDO33_RS09705 (WP_131913390.1, 250 aa)
  D-glyceraldehyde 3-phosphate = dihydroxyacetone phosphate
- GapA, Glyceraldehyde-3-phosphate dehydrogenase (COG0057; EC 1.2.1.12): LDO33_RS06970 (WP_131912954.1, 331 aa)
  D-glyceraldehyde 3-phosphate + phosphate + NAD(+) = (2R)-3-phospho-glyceroyl phosphate + NADH + H(+)
- Pgk, 3-phosphoglycerate kinase (COG0126; EC 2.7.2.3): LDO33_RS04455 (WP_131913890.1, 387 aa)
  (2R)-3-phosphoglycerate + ATP = (2R)-3-phospho-glyceroyl phosphate + ADP
- GpmA, Phosphoglycerate mutase, BPG-dependent (COG0588; EC 5.4.2.11): LDO33_RS04295 (WP_131913860.1, 251 aa)
  (2R)-2-phosphoglycerate = (2R)-3-phosphoglycerate
- GpmI, Phosphoglycerate mutase, BPG-independent (COG0696; EC 5.4.2.12): LDO33_RS03155 (WP_131914135.1, 509 aa)
  (2R)-2-phosphoglycerate = (2R)-3-phosphoglycerate
- Eno, Enolase (COG0148; EC 4.2.1.11): LDO33_RS05540 (WP_131913659.1, 432 aa), LDO33_RS14800 (WP_131912654.1, 429 aa)
  (2R)-2-phosphoglycerate = phosphoenolpyruvate + H2O
- PykF, Pyruvate kinase (COG0469; EC 2.7.1.40): LDO33_RS00415 (WP_131913227.1, 478 aa), LDO33_RS15365 (WP_131912546.1, 470 aa)
  pyruvate + ATP = phosphoenolpyruvate + ADP + H(+)
Not found in this genome: Hxk (COG5026), OxdD (COG2140), Pfk2 (COG4809), ApgM (COG3635)
